Ribosome 50S subunit in Maribius THAF1

Genome GCF_009363795.1 (Alphaproteobacteria); 33 of 33 orthologous groups present.

- RplA, Ribosomal protein L1 (COG0081): FIU81_RS02815 (WP_124111370.1, 233 aa)
- RplB, Ribosomal protein L2 (COG0090): FIU81_RS02905 (WP_124111445.1, 280 aa)
- RplC, Ribosomal protein L3 (COG0087): FIU81_RS02890 (WP_124111442.1, 293 aa)
- RplD, Ribosomal protein L4 (COG0088): FIU81_RS02895 (WP_124111443.1, 206 aa)
- RplE, Ribosomal protein L5 (COG0094): FIU81_RS02955 (WP_124111455.1, 186 aa)
- RplF, Ribosomal protein L6P/L9E (COG0097): FIU81_RS02970 (WP_124111458.1, 177 aa)
- RplI, Ribosomal protein L9 (COG0359): FIU81_RS05975 (WP_124112905.1, 218 aa)
- RplJ, Ribosomal protein L10 (COG0244): FIU81_RS02840 (WP_124111365.1, 172 aa)
- RplK, Ribosomal protein L11 (COG0080): FIU81_RS02810 (WP_124111371.1, 141 aa)
- RplL, Ribosomal protein L7/L12 (COG0222): FIU81_RS02845 (WP_124111364.1, 125 aa)
- RplM, Ribosomal protein L13 (COG0102): FIU81_RS07715 (WP_124113029.1, 154 aa)
- RplN, Ribosomal protein L14 (COG0093): FIU81_RS02945 (WP_124111453.1, 122 aa)
- RplO, Ribosomal protein L15 (COG0200): FIU81_RS02995 (WP_124111462.1, 158 aa)
- RplP, Ribosomal protein L16/L10AE (COG0197): FIU81_RS02925 (WP_124111449.1, 137 aa)
- RplQ, Ribosomal protein L17 (COG0203): FIU81_RS03030 (WP_124111469.1, 137 aa)
- RplR, Ribosomal protein L18 (COG0256): FIU81_RS02975 (WP_124111459.1, 119 aa)
- RplS, Ribosomal protein L19 (COG0335): FIU81_RS03755 (WP_124111949.1, 130 aa)
- RplT, Ribosomal protein L20 (COG0292): FIU81_RS13805 (WP_124110517.1, 121 aa)
- RplU, Ribosomal protein L21 (COG0261): FIU81_RS07265 (WP_124112895.1, 245 aa)
- RplV, Ribosomal protein L22 (COG0091): FIU81_RS02915 (WP_124111447.1, 128 aa)
- RplW, Ribosomal protein L23 (COG0089): FIU81_RS02900 (WP_124111444.1, 98 aa)
- RplX, Ribosomal protein L24 (COG0198): FIU81_RS02950 (WP_124111454.1, 101 aa)
- RplY, Ribosomal protein L25 (general stress protein Ctc) (COG1825): FIU81_RS11945 (WP_124111262.1, 225 aa)
- RpmA, Ribosomal protein L27 (COG0211): FIU81_RS02855 (WP_124111362.1, 1416 aa), FIU81_RS07260 (WP_124112894.1, 89 aa)
- RpmB, Ribosomal protein L28 (COG0227): FIU81_RS11855 (WP_124111278.1, 95 aa)
- RpmC, Ribosomal protein L29 (COG0255): FIU81_RS02935 (WP_124111451.1, 71 aa)
- RpmD, Ribosomal protein L30/L7E (COG1841): FIU81_RS02985 (WP_124111461.1, 62 aa)
- RpmE, Ribosomal protein L31 (COG0254): FIU81_RS03750 (WP_124111948.1, 73 aa)
- RpmF, Ribosomal protein L32 (COG0333): FIU81_RS05725 (WP_124112611.1, 68 aa)
- RpmG, Ribosomal protein L33 (COG0267): FIU81_RS12260 (WP_108894314.1, 55 aa)
- RpmH, Ribosomal protein L34 (COG0230): FIU81_RS03125 (WP_124111488.1, 44 aa)
- RpmI, Ribosomal protein L35 (COG0291): FIU81_RS13800 (WP_124110518.1, 67 aa)
- RpmJ, Ribosomal protein L36 (COG0257): FIU81_RS12915 (WP_008182844.1, 41 aa)
